CTP biosynthesis via de novo pathway in Peribacillus glennii

Class: Pyrimidine metabolism. Proteins placed by automatic annotation (unreviewed entries).

Sub-pathway: UDP from UMP (UMPK route)
Step 1 of 1: UMP kinase (EC 2.7.4.22). Genes: pyrH (D0466_17290, A0A372L871)
  UMP + ATP = UDP + ADP [RHEA:24400]

Sub-pathway: CTP from UDP
Step 2 of 2: CTP synthase (glutamine hydrolyzing) (EC 6.3.4.2). Genes: pyrG (D0466_14320, A0A372LAK3)
  UTP + L-glutamine + ATP + H2O = CTP + L-glutamate + ADP + phosphate + 2 H(+) [RHEA:26426]
  L-glutamine + H2O = L-glutamate + NH4(+) [RHEA:15889]
  UTP + NH4(+) + ATP = CTP + ADP + phosphate + 2 H(+) [RHEA:16597]
